Pathway: Biosynthesis of various plant secondary metabolites - Actinomyces howellii
KEGG pathway ahw00999
Organism: Actinomyces howellii (Prokaryotes > Bacteria > Actinomycetota > Actinomyces)
Derived from the reference map by orthology, which does not show that the pathway is active here.
Class: Metabolism > Biosynthesis of other secondary metabolites

Reactions
  L-Methionine => S-Adenosyl-L-methionine. Orthophosphate + Diphosphate + S-Adenosyl-L-methionine <=> ATP + L-Methionine + H2O (R00177, EC 2.5.1.6). Catalysed by S-adenosylmethionine synthetase: metK (NCTC11636_00324).
  cis-beta-D-Glucosyl-2-hydroxycinnamate => cis-2-Hydroxycinnamate. cis-beta-D-Glucosyl-2-hydroxycinnamate + H2O <=> cis-2-Hydroxycinnamate + D-Glucose (R04998, EC 3.2.1.21). Catalysed by beta-glucosidase: bglB_1 (NCTC11636_01007), bglX (NCTC11636_01967), bglB_2 (NCTC11636_02273).
  3-Dehydroshikimate => 3,5-Dehydroshikimate. 3-Dehydroshikimate + NADP+ <=> 3,5-Dehydroshikimate + NADPH + H+ (R12885, EC 1.1.1.25). Catalysed by shikimate dehydrogenase: NCTC11636_01555.
